Pathway: Fructose and mannose metabolism - Granulicella mallensis
KEGG pathway gma00051
Organism: Granulicella mallensis (Prokaryotes > Bacteria > Acidobacteriota > Granulicella)
Genes are placed on KEGG's reference pathway by orthology. The organism may not use every step.
Class: Metabolism > Carbohydrate metabolism

[GDP-Man biosynthesis, Fru-6P => GDP-Man (module M01000, partly present)]
Step 1: D-Fructose 6-phosphate <=> D-Mannose 6-phosphate. D-Mannose 6-phosphate <=> D-Fructose 6-phosphate (R00772, EC 5.3.1.8). Catalysed by mannose-6-phosphate isomerase: AciX8_3922.
Step 2: D-Mannose 6-phosphate <=> D-Mannose 1-phosphate. Reaction R01818. No gene is listed for this step.
Step 3: D-Mannose 1-phosphate => GDP-mannose. GTP + D-Mannose 1-phosphate <=> Diphosphate + GDP-mannose (R00885, EC 2.7.7.13). Catalysed by mannose-1-phosphate guanylyltransferase: AciX8_2104.

[Further reactions]
  D-Fructose => D-Fructose 6-phosphate. ATP + D-Fructose <=> ADP + D-Fructose 6-phosphate (R00760, EC 2.7.1.4). Catalysed by fructokinase: AciX8_3062.
  D-Fructose 6-phosphate => D-Fructose 1,6-bisphosphate. ATP + D-Fructose 6-phosphate <=> ADP + D-Fructose 1,6-bisphosphate (R00756, EC 2.7.1.11). Catalysed by ATP-dependent phosphofructokinase / diphosphate-dependent phosphofructokinase: AciX8_0936.
  D-Fructose 1,6-bisphosphate => D-Fructose 6-phosphate. D-Fructose 1,6-bisphosphate + H2O <=> D-Fructose 6-phosphate + Orthophosphate (R00762, EC 3.1.3.11). Catalysed by fructose-1,6-bisphosphatase I: AciX8_3897.
  D-Fructose 6-phosphate <=> D-Fructose 1,6-bisphosphate. Diphosphate + D-Fructose 6-phosphate <=> Orthophosphate + D-Fructose 1,6-bisphosphate (R00764, EC 2.7.1.90). Catalysed by ATP-dependent phosphofructokinase / diphosphate-dependent phosphofructokinase: AciX8_0936.
  D-Fructose 1,6-bisphosphate <=> D-Glyceraldehyde 3-phosphate. D-Fructose 1,6-bisphosphate <=> Glycerone phosphate + D-Glyceraldehyde 3-phosphate (R01068, EC 4.1.2.13). Catalysed by fructose-bisphosphate aldolase, class II: AciX8_1140.
  D-Glyceraldehyde 3-phosphate <=> Glycerone phosphate (R01015, EC 5.3.1.1). Catalysed by triosephosphate isomerase (TIM): AciX8_1543.
  D-Fructose 1-phosphate <=> Glycerone phosphate + D-Glyceraldehyde (R02568, EC 4.1.2.13). Catalysed by fructose-bisphosphate aldolase, class II: AciX8_1140.
  (Alginate)n <=> Oligouronide with 4-deoxy-alpha-L-erythro-hex-4-enopyranuronosyl group (R03706, EC 4.2.2.3). Catalysed by poly(beta-D-mannuronate) lyase: AciX8_2589.
  1,4-beta-D-Mannan => D-Mannose. 1,4-beta-D-Mannan + (n-1) H2O <=> n D-Mannose (R01332, EC 3.2.1.78). Catalysed by mannan endo-1,4-beta-mannosidase: AciX8_2855.
  L-Rhamnose <=> L-Rhamnulose (R02437, EC 5.3.1.14). Catalysed by L-rhamnose isomerase / sugar isomerase: AciX8_1113.
  L-Rhamnulose => L-Rhamnulose 1-phosphate. ATP + L-Rhamnulose <=> ADP + L-Rhamnulose 1-phosphate (R03014, EC 2.7.1.5). Catalysed by rhamnulokinase: AciX8_1116.
  2,4-Diketo-3-deoxy-L-fuconate => (S)-Lactate. 2,4-Diketo-3-deoxy-L-fuconate + H2O <=> (S)-Lactate + Pyruvate (R10691, EC 3.7.1.26). Catalysed by 2,4-didehydro-3-deoxy-L-rhamnonate hydrolase: AciX8_0083.
  D-Sorbitol <=> D-Fructose. D-Sorbitol + NAD+ <=> D-Fructose + NADH + H+ (R00875, EC 1.1.1.14). Catalysed by L-iditol 2-dehydrogenase: AciX8_1351, AciX8_2611, AciX8_3513.
  D-Sorbitol => alpha-D-Glucose. D-Sorbitol + Oxygen <=> alpha-D-Glucose + Hydrogen peroxide (R11620, EC 1.1.3.41). Catalysed by alditol oxidase: AciX8_2661.
  L-Fucose => L-Fucono-1,5-lactone. L-Fucose + NAD+ <=> L-Fucono-1,5-lactone + NADH + H+ (R08926, EC 1.1.1.122). Catalysed by D-threo-aldose 1-dehydrogenase: AciX8_1652, AciX8_3494.
  L-Fucono-1,5-lactone => L-Fuconate. L-Fucono-1,5-lactone + H2O <=> L-Fuconate (R10689, EC 3.1.1.120). Catalysed by L-fucono-1,5-lactonase: AciX8_2490.
  L-Fuconate => 2-Dehydro-3-deoxy-L-fuconate. L-Fuconate <=> 2-Dehydro-3-deoxy-L-fuconate + H2O (R03688, EC 4.2.1.68). Catalysed by L-fuconate dehydratase: AciX8_2700, AciX8_2945.
  alpha-L-Fucopyranose <=> beta-L-Fucopyranose (R10764, EC 5.1.3.29). Catalysed by L-fucose mutarotase: AciX8_2180.
  beta-L-Fucopyranose => L-Fucono-1,5-lactone. beta-L-Fucopyranose + NADP+ <=> L-Fucono-1,5-lactone + NADPH + H+ (R13105, EC 1.1.1.435). Catalysed by L-fucose dehydrogenase: AciX8_2947.
  D-Mannitol 1-phosphate <=> Mannitol. D-Mannitol 1-phosphate + H2O <=> Mannitol + Orthophosphate (R02167, EC 3.1.3.22). Catalysed by mannitol-1-/sugar-/sorbitol-6-phosphatase: AciX8_2106, AciX8_3368.

[Compounds on the reference map, across all species]
D-Fructose 6-phosphate; D-Fructose; GDP-mannose; Glycerone phosphate; D-Glyceraldehyde 3-phosphate; D-Mannose; (S)-Lactate; L-Sorbose; alpha-D-Glucose; D-Mannose 6-phosphate; GDP-L-fucose; D-Fructose 1,6-bisphosphate; Mannitol; (S)-Lactaldehyde; Mannan; L-Rhamnose; D-Glyceraldehyde; D-Mannose 1-phosphate; D-Mannitol 1-phosphate; beta-D-Fructose 2,6-bisphosphate; D-Sorbitol; L-Rhamnulose; GDP-D-mannuronate; L-Fucose; D-Fructose 1-phosphate; Sorbitol 6-phosphate; L-Fuculose 1-phosphate; L-Rhamnulose 1-phosphate; GDP-4-dehydro-6-deoxy-D-mannose; Fructan; D-Allose; L-Fuconate; L-Fuculose; (Alginate)n; L-Rhamnonate; L-Rhamnofuranose; 1,4-beta-D-Mannan; Sorbose 1-phosphate; D-Allose 6-phosphate; GDP-6-deoxy-D-talose; L-Fucose 1-phosphate; L-Rhamnono-1,4-lactone; GDP-6-deoxy-D-mannose; beta-D-Fructose 2-phosphate; 2-Dehydro-3-deoxy-L-fuconate; 2-Dehydro-3-deoxy-L-rhamnonate; (beta-D-Mannuronate)n; Oligouronide with 4-deoxy-alpha-L-erythro-hex-4-enopyranuronosyl group; ADP-mannose; 2-(alpha-D-Mannosyl)-3-phosphoglycerate; 2-O-(alpha-D-Mannosyl)-D-glycerate; L-Fucono-1,5-lactone; D-Allulose 6-phosphate; 2,4-Diketo-3-deoxy-L-fuconate; alpha-L-Fucopyranose; beta-L-Fucopyranose

[Related pathways]
  Glycolysis / Gluconeogenesis; Galactose metabolism; Ascorbate and aldarate metabolism; Amino sugar and nucleotide sugar metabolism; Pyruvate metabolism
